A KEGG organism pathway
Organism: Niallia sp. Man26 (Prokaryotes > Bacteria > Bacilli > Niallia)
Derived from the reference map by orthology, which does not show that the pathway is active here.
Only part of this genome's gene assignments is listed here.

## Reactions
- 3-Oxopropanoate => Acetyl-CoA. 3-Oxopropanoate + CoA + NAD+ <=> Acetyl-CoA + CO2 + NADH + H+ (R00705, EC 1.2.1.18, 1.2.1.27). Catalysed by malonate-semialdehyde dehydrogenase (acetylating) / methylmalonate-semialdehyde dehydrogenase: iolA (L8T27_005150).
- 3-Oxopropanoate => Acetyl-CoA. 3-Oxopropanoate + CoA + NADP+ <=> Acetyl-CoA + CO2 + NADPH + H+ (R00706, EC 1.2.1.18). Catalysed by malonate-semialdehyde dehydrogenase (acetylating) / methylmalonate-semialdehyde dehydrogenase: iolA.
- Oxaloacetate + Propanoyl-CoA <=> 2-Methylcitrate. 2-Methylcitrate + CoA <=> Propanoyl-CoA + Oxaloacetate + H2O (R00931, EC 2.3.3.5). Catalysed by 2-methylcitrate synthase: citZ (L8T27_014720).
- (Z)-But-2-ene-1,2,3-tricarboxylate <=> (2S,3R)-3-Hydroxybutane-1,2,3-tricarboxylate. (2S,3R)-3-Hydroxybutane-1,2,3-tricarboxylate <=> (Z)-But-2-ene-1,2,3-tricarboxylate + H2O (R04425, EC 4.2.1.99). Catalysed by aconitate hydratase A / 2-methylisocitrate dehydratase: acnA (L8T27_009000).
- Propanoyl phosphate <=> Propanoyl-CoA. Propanoyl-CoA + Orthophosphate <=> Propanoyl phosphate + CoA (R00921, EC 2.3.1.8). Catalysed by phosphate acetyltransferase: pta (L8T27_018425).
- 2-Oxobutanoate <=> Propanoyl-CoA. 2-Oxobutanoate + CoA <=> Propanoyl-CoA + Formate (R06987, EC 2.3.1.54). Catalysed by formate C-acetyltransferase: pflB (L8T27_009255).
- Enzyme N6-(dihydrolipoyl)lysine => Enzyme N6-(lipoyl)lysine. Enzyme N6-(dihydrolipoyl)lysine + NAD+ <=> Enzyme N6-(lipoyl)lysine + NADH + H+ (R07618, EC 1.8.1.4). Catalysed by dihydrolipoyl dehydrogenase: lpdA (L8T27_006430), lpdA (L8T27_010395), lpdA (L8T27_012975).
- Acetyl-CoA => Malonyl-CoA. ATP + Acetyl-CoA + HCO3- <=> ADP + Orthophosphate + Malonyl-CoA (R00742, EC 6.4.1.2). Catalysed by acetyl-CoA carboxylase, biotin carboxylase subunit: accC (L8T27_013080); acetyl-CoA carboxylase carboxyl transferase subunit alpha: accA (L8T27_014760); acetyl-CoA carboxylase carboxyl transferase subunit beta: accD (L8T27_014765); acetyl-CoA carboxylase biotin carboxyl carrier protein: accB (L8T27_013085).
- (S)-Methylmalonate semialdehyde => Propanoyl-CoA. (S)-Methylmalonate semialdehyde + CoA + NAD+ <=> Propanoyl-CoA + CO2 + NADH + H+ (R00935, EC 1.2.1.27). Catalysed by malonate-semialdehyde dehydrogenase (acetylating) / methylmalonate-semialdehyde dehydrogenase: iolA.
- Succinate <=> Succinyl-CoA. ATP + Succinate + CoA <=> ADP + Orthophosphate + Succinyl-CoA (R00405, EC 6.2.1.5). Catalysed by succinyl-CoA synthetase alpha subunit: sucD (L8T27_007045); succinyl-CoA synthetase beta subunit: sucC (L8T27_007040).
- Glycerone phosphate => Methylglyoxal. Glycerone phosphate <=> Methylglyoxal + Orthophosphate (R01016, EC 4.2.3.3). Catalysed by methylglyoxal synthase: mgsA (L8T27_012395).
- (S)-Lactaldehyde <=> Methylglyoxal. (S)-Lactaldehyde + NADP+ <=> Methylglyoxal + NADPH + H+ (R02260, EC 1.1.1.283). Catalysed by methylglyoxal/glyoxal reductase: L8T27_003525, L8T27_009135, L8T27_016120, L8T27_016700.

The pathway described above: Propanoate metabolism - Niallia sp. Man26
KEGG pathway nil00640
Class: Metabolism > Carbohydrate metabolism
